CDP-diacylglycerol biosynthesis in Brucella thiophenivorans

Class: Phospholipid metabolism. Proteins placed by automatic annotation (unreviewed entries).

Sub-pathway: CDP-diacylglycerol from sn-glycerol 3-phosphate
Step 3 of 3: phosphatidate cytidylyltransferase (EC 2.7.7.41). Genes: CEV31_2591 (A0A256FWN9)
  a 1,2-diacyl-sn-glycero-3-phosphate + CTP + H(+) = a CDP-1,2-diacyl-sn-glycerol + diphosphate [RHEA:16229]
